Organism: Rheinheimera lutimaris. Proteins placed by automatic annotation (unreviewed entries).

Sub-pathway: 3-deoxy-D-manno-octulosonate from D-ribulose 5-phosphate
Step 2 of 3: 3-deoxy-8-phosphooctulonate synthase (EC 2.5.1.55). Genes: kdsA (HRH59_17190, A0A7Y5AUH4)
  D-arabinose 5-phosphate + phosphoenolpyruvate + H2O = 3-deoxy-alpha-D-manno-2-octulosonate-8-phosphate + phosphate [RHEA:14053]

Pathway: 3-deoxy-D-manno-octulosonate biosynthesis (carbohydrate biosynthesis) in Rheinheimera lutimaris.
